A KEGG organism pathway
Organism: Pyrococcus yayanosii (Prokaryotes > Archaea > Methanobacteriota > Pyrococcus)
The steps and any description are KEGG's general ones. This genome's genes are matched to them by orthology.

Reactions:
- Hydrogenobyrinate a,c diamide => Cob(II)yrinate a,c diamide. Hydrogenobyrinate a,c diamide + Cobalt ion + ATP + H2O <=> Cob(II)yrinate a,c diamide + Orthophosphate + ADP + H+ (R05227, EC 6.6.1.2). Catalysed by cobaltochelatase CobN: PYCH_00480.
- L-Glutamate => L-Glutamyl-tRNA(Glu). tRNA(Glu) + L-Glutamate + ATP <=> L-Glutamyl-tRNA(Glu) + Diphosphate + AMP (R05578, EC 6.1.1.17). Catalysed by glutamyl-tRNA synthetase: PYCH_05570.
- Cob(II)yrinate a,c diamide => Adenosyl cobyrinate a,c diamide. 2 ATP + 2 Cob(II)yrinate a,c diamide + [Reduced NADPH---hemoprotein reductase] <=> 2 Triphosphate + 2 Adenosyl cobyrinate a,c diamide + [Oxidized NADPH---hemoprotein reductase] (R12184, EC 2.5.1.17). Catalysed by cob(I)alamin adenosyltransferase: PYCH_06730; cob(I)alamin adenosyltransferase: PYCH_17280.
- Adenosyl cobyrinate hexaamide => Adenosyl cobinamide. ATP + Adenosyl cobyrinate hexaamide + (R)-1-Aminopropan-2-ol <=> ADP + Orthophosphate + Adenosyl cobinamide (R07302, EC 6.3.1.10). Catalysed by adenosylcobinamide-phosphate synthase: PYCH_08070.
- Adenosyl cobyrinate hexaamide => Adenosyl cobinamide phosphate. Adenosyl cobyrinate hexaamide + D-1-Aminopropan-2-ol O-phosphate + ATP <=> Adenosyl cobinamide phosphate + ADP + Orthophosphate (R06529, EC 6.3.1.10). Catalysed by adenosylcobinamide-phosphate synthase: PYCH_08070.
- Adenosyl cobinamide phosphate => Adenosine-GDP-cobinamide. Adenosyl cobinamide phosphate + GTP <=> Adenosine-GDP-cobinamide + Diphosphate (R05222, EC 2.7.7.62). Catalysed by adenosylcobinamide-phosphate guanylyltransferase: PYCH_17460.
- Adenosine-GDP-cobinamide + alpha-Ribazole => Cobamide coenzyme. Cobamide coenzyme + GMP <=> Adenosine-GDP-cobinamide + alpha-Ribazole (R05223, EC 2.7.8.26). Catalysed by adenosylcobinamide-GDP ribazoletransferase: PYCH_17440.
- Cob(I)yrinate a,c diamide => Adenosyl cobyrinate a,c diamide. Cob(I)yrinate a,c diamide + ATP <=> Adenosyl cobyrinate a,c diamide + Triphosphate (R05220, EC 2.5.1.17). Catalysed by cob(I)alamin adenosyltransferase: PYCH_06730; cob(I)alamin adenosyltransferase: PYCH_17280.
- Protoporphyrin => Magnesium protoporphyrin. ATP + Protoporphyrin + Magnesium cation + H2O <=> ADP + Orthophosphate + Magnesium protoporphyrin + 2 H+ (R03877, EC 6.6.1.1). Catalysed by magnesium chelatase subunit D: PYCH_00470.
- Adenosyl cobinamide => Adenosyl cobyrinate hexaamide. Adenosyl cobyrinate hexaamide + (R)-1-Aminopropan-2-ol <=> Adenosyl cobinamide + H2O (R05226, EC 3.5.1.90). Catalysed by adenosylcobinamide hydrolase: PYCH_17420.
- Cob(I)alamin => Cobamide coenzyme. ATP + Cob(I)alamin <=> Triphosphate + Cobamide coenzyme (R01492, EC 2.5.1.17). Catalysed by cob(I)alamin adenosyltransferase: PYCH_06730; cob(I)alamin adenosyltransferase: PYCH_17280.
- Cobinamide => Adenosyl cobinamide. ATP + Cobinamide <=> Triphosphate + Adenosyl cobinamide (R07268, EC 2.5.1.17). Catalysed by cob(I)alamin adenosyltransferase: PYCH_06730; cob(I)alamin adenosyltransferase: PYCH_17280.

Other genes on the map:
- [EC:6.6.1.1]

The pathway described above: Porphyrin metabolism - Pyrococcus yayanosii
KEGG pathway pya00860
Class: Metabolism > Metabolism of cofactors and vitamins

Porphyrins are a group of chemical compounds with the backbone ring structure consisting of four linked pyrrole units. Metal complexes of porphyrins, as well as those of corrinoids with the one-carbon shorter ring structure, play important biological roles. They include iron-containing heme, magnesium-containing chlorophyll, nickel-containing coenzyme F430 and cobalt-containing cobamide (such as vitamin B12 coenzyme) as shown in this map.
